Pyridoxine 5'-phosphate biosynthesis in Helicobacter hepaticus ATCC 51449

Class: Cofactor biosynthesis. Proteins placed by automatic annotation (unreviewed entries).

Sub-pathway: pyridoxine 5'-phosphate from D-erythrose 4-phosphate
Step 4 of 5: 4-hydroxythreonine-4-phosphate dehydrogenase (EC 1.1.1.262). Genes: pdxA (HH_0861, Q7VHV2)
  4-(phosphooxy)-L-threonine + NAD(+) = 3-amino-2-oxopropyl phosphate + CO2 + NADH [RHEA:32275]
